A KEGG organism pathway
Organism: Clostridium carboxidivorans (Prokaryotes > Bacteria > Clostridia > Clostridium)
Derived from the reference map by orthology, which does not show that the pathway is active here.

Genes:
Ccar_17075: preprotein translocase subunit SecD [K03072]
Ccar_17070: preprotein translocase subunit SecF [K03074]
Ccar_19895: preprotein translocase subunit SecE [K03073]
Ccar_22230: preprotein translocase subunit SecG [K03075]
Ccar_19725: preprotein translocase subunit SecY [K03076]
Ccar_17095: preprotein translocase subunit YajC [K03210]
Ccar_15545: membrane protein [K03217]
Ccar_20715: protein translocase component YidC [K03217]
secA (Ccar_21855): preprotein translocase subunit SecA [K03070; EC 7.4.2.8]
Ccar_00740: cell division protein FtsY [K03110]
Ccar_00750: signal recognition particle [K03106; EC 3.6.5.4]
Ccar_14365: primosome subunit DnaD [K03116]
Ccar_14370: primosome subunit DnaD [K03116]
Ccar_14360: preprotein translocase subunit TatC [K03118]

Name of this pathway: Bacterial secretion system - Clostridium carboxidivorans
KEGG pathway cck03070
Class: Environmental Information Processing > Membrane transport

Gram-negative bacteria secrete a wide range of proteins whose functions include biogenesis of organelles, such as pilli and flagella, nutrient acquisition, virulence, and efflux of drugs and other toxins. Six distinct secretion systems have been shown to mediate protein export through the inner and outer membranes of Gram-negative bacteria. These pathways are highly conserved throughout the Gram-negative bacterial species. In Gram-positive bacteria, secreted proteins are commonly translocated across the single membrane by the Sec pathway or the two-arginine (Tat) pathway.
